Organism: Imhoffiella purpurea. Proteins placed by automatic annotation (unreviewed entries).

Sub-pathway: isopentenyl diphosphate from 1-deoxy-D-xylulose 5-phosphate
Step 1 of 6: 1-deoxy-D-xylulose-5-phosphate reductoisomerase (EC 1.1.1.267). Genes: dxr (D779_1889, W9VX74)
  2-C-methyl-D-erythritol 4-phosphate + NADP(+) = 1-deoxy-D-xylulose 5-phosphate + NADPH + H(+) [RHEA:13717]
Step 2 of 6: 2-C-methyl-D-erythritol 4-phosphate cytidylyltransferase (EC 2.7.7.60). Genes: ispD (D779_0409, W9VJM2)
  2-C-methyl-D-erythritol 4-phosphate + CTP + H(+) = 4-CDP-2-C-methyl-D-erythritol + diphosphate [RHEA:13429]
Step 3 of 6: 4-(cytidine 5'-diphospho)-2-C-methyl-D-erythritol kinase (EC 2.7.1.148). Genes: ispE (D779_0931, W9V8W3)
  4-CDP-2-C-methyl-D-erythritol + ATP = 4-CDP-2-C-methyl-D-erythritol 2-phosphate + ADP + H(+) [RHEA:18437]
Step 4 of 6: 2-C-methyl-D-erythritol 2,4-cyclodiphosphate synthase (EC 4.6.1.12). Genes: ispF (D779_0410, W9V9J5)
  4-CDP-2-C-methyl-D-erythritol 2-phosphate = 2-C-methyl-D-erythritol 2,4-cyclic diphosphate + CMP [RHEA:23864]
Step 5 of 6: (E)-4-hydroxy-3-methylbut-2-enyl-diphosphate synthase (flavodoxin) (EC 1.17.7.3). Genes: ispG (D779_2261, W9VFA7)
  (2E)-4-hydroxy-3-methylbut-2-enyl diphosphate + oxidized [flavodoxin] + H2O + 2 H(+) = 2-C-methyl-D-erythritol 2,4-cyclic diphosphate + reduced [flavodoxin] [RHEA:43604]
Step 6 of 6: 4-hydroxy-3-methylbut-2-enyl diphosphate reductase (EC 1.17.7.4). Genes: ispH (D779_3541, W9V2T6)
  isopentenyl diphosphate + 2 oxidized [2Fe-2S]-[ferredoxin] + H2O = (2E)-4-hydroxy-3-methylbut-2-enyl diphosphate + 2 reduced [2Fe-2S]-[ferredoxin] + 2 H(+) [RHEA:24488]
  dimethylallyl diphosphate + 2 oxidized [2Fe-2S]-[ferredoxin] + H2O = (2E)-4-hydroxy-3-methylbut-2-enyl diphosphate + 2 reduced [2Fe-2S]-[ferredoxin] + 2 H(+) [RHEA:24825]

Pathway: isopentenyl diphosphate biosynthesis via DXP pathway (isoprenoid biosynthesis) in Imhoffiella purpurea.
